Glutathione metabolism in Peltaster fructicola

Class: Sulfur metabolism. Proteins placed by automatic annotation (unreviewed entries).

Member: gamma-glutamyltransferase (EC 2.3.2.2); glutathione gamma-glutamate hydrolase (EC 3.4.19.13). Genes: AMS68_005545 (A0A6H0XZK5)
  an N-terminal (5-L-glutamyl)-[peptide] + an alpha-amino acid = 5-L-glutamyl amino acid + an N-terminal L-alpha-aminoacyl-[peptide] [RHEA:23904]
  an S-substituted glutathione + H2O = an S-substituted L-cysteinylglycine + L-glutamate [RHEA:59468]
  glutathione + H2O = L-cysteinylglycine + L-glutamate [RHEA:28807]
